Organism: Mus musculus (translated from human by orthology)
Evidence: text mining, prediction, high-throughput screens or automatic expansion of pathway diagrams; not curated as such by hand

Text-mined or predicted regulation:
- Transcription factors without a cited paper, each regulates transcription of [this gene product]: Cebpa, Ctcf, E2f1, Egr1, Esr1, Foxa1, Gata3, Tfap2c [PAZAR, DoRothEA confidence D]; Jun [RegNetwork, TRED, DoRothEA confidence D]

Target: Guca2b
Identifier: O09051
Protein name: Guanylate cyclase activator 2B